Purine nucleoside salvage in Clavibacter tessellarius

Class: Purine metabolism. Proteins placed by automatic annotation (unreviewed entries).

Member: purine-nucleoside phosphorylase (EC 2.4.2.1). Genes: B5P24_00655 (A0A225CGW3)
  a purine 2'-deoxy-D-ribonucleoside + phosphate = a purine nucleobase + 2-deoxy-alpha-D-ribose 1-phosphate [RHEA:36431]
